Pathway: Arginine biosynthesis - Dickeya dianthicola
KEGG pathway ddq00220
Organism: Dickeya dianthicola (Prokaryotes > Bacteria > Enterobacteria > Dickeya)
Genes are placed on KEGG's reference pathway by orthology. The organism may not use every step.
Class: Metabolism > Amino acid metabolism

[Ornithine biosynthesis, glutamate => ornithine (module M00028, complete in this genome)]
Step 1: L-Glutamate => N-Acetyl-L-glutamate. Acetyl-CoA + L-Glutamate <=> CoA + N-Acetyl-L-glutamate (R00259, EC 2.3.1.1). Catalysed by amino-acid N-acetyltransferase: DDI_0753.
Step 2: N-Acetyl-L-glutamate => N-Acetyl-L-glutamate 5-phosphate. ATP + N-Acetyl-L-glutamate <=> ADP + N-Acetyl-L-glutamate 5-phosphate (R02649, EC 2.7.2.8). Catalysed by acetylglutamate kinase: DDI_4506.
Step 3: N-Acetyl-L-glutamate 5-phosphate => N-Acetyl-L-glutamate 5-semialdehyde. N-Acetyl-L-glutamate 5-semialdehyde + Orthophosphate + NADP+ <=> N-Acetyl-L-glutamate 5-phosphate + NADPH + H+ (R03443, EC 1.2.1.38). Catalysed by N-acetyl-gamma-glutamyl-phosphate reductase: DDI_4505.
Step 4: N-Acetyl-L-glutamate 5-semialdehyde => N-Acetylornithine. N-Acetylornithine + 2-Oxoglutarate <=> N-Acetyl-L-glutamate 5-semialdehyde + L-Glutamate (R02283, EC 2.6.1.11). Catalysed by acetylornithine/N-succinyldiaminopimelate aminotransferase: DDI_3883.
Step 5: N-Acetylornithine => L-Ornithine. Reaction R00669 or R02282. No gene is listed for this step.

[Arginine biosynthesis, glutamate => acetylcitrulline => arginine (module M00845, partly present)]
Step 1: L-Glutamate => N-Acetyl-L-glutamate. Reaction R00259 (DDI_0753), as in step 1 of module M00028.
Step 2: N-Acetyl-L-glutamate => N-Acetyl-L-glutamate 5-phosphate. Reaction R02649 (DDI_4506), as in step 2 of module M00028.
Step 3: N-Acetyl-L-glutamate 5-phosphate => N-Acetyl-L-glutamate 5-semialdehyde. Reaction R03443 (DDI_4505), as in step 3 of module M00028.
Step 4: N-Acetyl-L-glutamate 5-semialdehyde => N-Acetylornithine. Reaction R02283 (DDI_3883), as in step 4 of module M00028.
Step 5: N-Acetylornithine + Carbamoyl phosphate => N-Acetyl-L-citrulline. Reaction R07245. No gene is listed for this step.
Step 6: N-Acetyl-L-citrulline => L-Citrulline. Reaction R09107. No gene is listed for this step.
Step 7: L-Citrulline + L-Aspartate => N-(L-Arginino)succinate. ATP + L-Citrulline + L-Aspartate <=> AMP + Diphosphate + N-(L-Arginino)succinate (R01954, EC 6.3.4.5). Catalysed by argininosuccinate synthase: DDI_4388.
Step 8: N-(L-Arginino)succinate => L-Arginine + Fumarate. N-(L-Arginino)succinate <=> Fumarate + L-Arginine (R01086, EC 4.3.2.1). Catalysed by argininosuccinate lyase: DDI_4507.

[Ornithine-ammonia cycle (module M00978, partly present)]
Step 1: Ammonia => L-Glutamine. ATP + L-Glutamate + Ammonia <=> ADP + Orthophosphate + L-Glutamine (R00253, EC 6.3.1.2). Catalysed by glutamine synthetase: DDI_4203.
Step 2: L-Glutamine => Carbamoyl phosphate. 2 ATP + L-Glutamine + HCO3- + H2O <=> 2 ADP + Orthophosphate + L-Glutamate + Carbamoyl phosphate (R00575, EC 6.3.5.5). Catalysed by carbamoyl-phosphate synthase large subunit: DDI_3604; carbamoyl-phosphate synthase small subunit: DDI_3605.
Step 3: Carbamoyl phosphate => L-Citrulline. Reaction R01398. No gene is listed for this step.
Step 4: L-Citrulline => N-(L-Arginino)succinate. Reaction R01954 (DDI_4388), as in step 7 of module M00845.
Step 5: N-(L-Arginino)succinate => L-Arginine. Reaction R01086 (DDI_4507), as in step 8 of module M00845.
Step 6: L-Arginine => CO2 + Ammonia. Reaction R13308. No gene is listed for this step.

[Further reactions]
* Ammonia <=> Carbamoyl phosphate. ATP + Ammonia + HCO3- <=> ADP + Carbamoyl phosphate + H2O (R00150, EC 2.7.2.2). Catalysed by carbamate kinase: DDI_0165.
* L-Arginine <=> L-Citrulline. L-Arginine + H2O <=> L-Citrulline + Ammonia (R00552, EC 3.5.3.6). Catalysed by arginine deiminase: DDI_0166.
* L-Glutamine => Ammonia. L-Glutamine + H2O <=> L-Glutamate + Ammonia (R00256, EC 6.3.5.5). Catalysed by carbamoyl-phosphate synthase large subunit: DDI_3604; carbamoyl-phosphate synthase small subunit: DDI_3605.
* Urea-1-carboxylate => CO2. Urea-1-carboxylate + H2O <=> 2 CO2 + 2 Ammonia (R00005, EC 3.5.1.54). Catalysed by allophanate hydrolase: DDI_3235.
* 2-Oxoglutarate => L-Glutamate. L-Alanine + 2-Oxoglutarate <=> Pyruvate + L-Glutamate (R00258, EC 2.6.1.2). Catalysed by alanine-synthesizing transaminase: DDI_2713.
* 2-Oxoglutarate => L-Glutamate. L-Aspartate + 2-Oxoglutarate <=> Oxaloacetate + L-Glutamate (R00355, EC 2.6.1.1). Catalysed by aspartate aminotransferase: DDI_3703; aspartate aminotransferase: DDI_2459.

[Modules complete in this genome]
* Ornithine biosynthesis, glutamate => ornithine (M00028)
